Organism: Hypocryptadius cinnamomeus. Proteins placed by automatic annotation (unreviewed entries).

Sub-pathway: 5-aminolevulinate from glycine
Step 1 of 1: 5-aminolevulinate synthase (EC 2.3.1.37). Genes: Alas1 (HYPCIN_R10554, A0A7L2PJZ3)
  succinyl-CoA + glycine + H(+) = 5-aminolevulinate + CO2 + CoA [RHEA:12921]

Sub-pathway: coproporphyrinogen-III from 5-aminolevulinate
Step 1 of 4: porphobilinogen synthase (EC 4.2.1.24). Genes: Alad (HYPCIN_R12086, A0A7L2Q6A6)
  2 5-aminolevulinate = porphobilinogen + 2 H2O + H(+) [RHEA:24064]
Step 2 of 4: hydroxymethylbilane synthase (EC 2.5.1.61). Genes: Hmbs (HYPCIN_R09072, A0A7L2PSM1)
  4 porphobilinogen + H2O = hydroxymethylbilane + 4 NH4(+) [RHEA:13185]
Step 3 of 4: uroporphyrinogen-III synthase (EC 4.2.1.75). Genes: Uros (HYPCIN_R03083, A0A7L2QDH7)
  hydroxymethylbilane = uroporphyrinogen III + H2O [RHEA:18965]
Step 4 of 4: uroporphyrinogen decarboxylase (EC 4.1.1.37). Genes: Urod (HYPCIN_R07416, A0A7L2PYR5)
  uroporphyrinogen III + 4 H(+) = coproporphyrinogen III + 4 CO2 [RHEA:19865]
  uroporphyrinogen I + 4 H(+) = coproporphyrinogen I + 4 CO2 [RHEA:31239]

Sub-pathway: protoporphyrinogen-IX from coproporphyrinogen-III (O2 route)
Step 1 of 1: coproporphyrinogen oxidase (EC 1.3.3.3). Genes: Cpox (HYPCIN_R05449, A0A7L2Q3W1)
  coproporphyrinogen III + O2 + 2 H(+) = protoporphyrinogen IX + 2 CO2 + 2 H2O [RHEA:18257]

Pathway: protoporphyrin-IX biosynthesis (porphyrin-containing compound metabolism) in Hypocryptadius cinnamomeus.
